# Chromatin organisation > organelle machinery > plastid nucleoid-associated activities

Organism: Digitaria exilis
Source: MapMan bin assignment (PLAZA 5.0)

Chromatin organisation > organelle machinery > plastid nucleoid-associated activities > DNA-binding factor (PEND) (1):
- Dexi3A01G0031200

Chromatin organisation > organelle machinery > plastid nucleoid-associated activities > regulatory protein (TCP34) (2):
- Dexi2B01G0011300
- Dexi2A01G0012010

Identifier: 12.6.2
Parent bin: Chromatin organisation > organelle machinery
Child terms with annotated genes: Chromatin organisation > organelle machinery > plastid nucleoid-associated activities > DNA-binding factor (PEND) (1); Chromatin organisation > organelle machinery > plastid nucleoid-associated activities > regulatory protein (TCP34) (2)
